Propanoate degradation in Actinomyces weissii

Class: Organic acid metabolism. Proteins placed by automatic annotation (unreviewed entries).

Member: aconitate hydratase (EC 4.2.1.3). Genes: acnA (JG540_05810, A0A7T7S0V8)
  citrate = D-threo-isocitrate [RHEA:10336]
Member: 3-isopropylmalate dehydratase (EC 4.2.1.33). Genes: leuC (JG540_06690, A0A7T7M8F2)
  (2R,3S)-3-isopropylmalate = (2S)-2-isopropylmalate [RHEA:32287]
